Transport in Antarctobacter heliothermus DSM 11445
Subsystem of EMBL GEMs Antarctobacter heliothermus DSM 11445, a genome-scale metabolic model of Antarctobacter heliothermus DSM 11445. It holds 70 reactions and 76 genes.
The model file names no subsystems; reactions are grouped by the subsystem or pathway that their identifiers have in BiGG, VMH, KEGG or MetaCyc, so a group may be only a fragment of its pathway.

- H+ [extracellular space] + 2-Phosphoglycolate [extracellular space] ⇌ 2-Phosphoglycolate [cytosol] + H+ [cytosol]. 2 Phosphoglycolate transport inout via proton symport, no gene assigned.
- 3'-AMP [extracellular space] + H+ [extracellular space] ⇌ H+ [cytosol] + 3'-AMP [cytosol]. 3  AMP transport inout via proton symport, no gene assigned.
- 3'-cmp [extracellular space] + H+ [extracellular space] ⇌ H+ [cytosol] + 3'-cmp [cytosol]. 3  CMP transport in via proton symport, no gene assigned.
- 3'-GMP [extracellular space] + H+ [extracellular space] ⇌ H+ [cytosol] + 3'-GMP [cytosol]. Guanosine 3  phsophate transport inout via proton symport, no gene assigned.
- 3'-UMP [extracellular space] + H+ [extracellular space] ⇌ H+ [cytosol] + 3'-UMP [cytosol]. 3  UMP transport in via proton symport, no gene assigned.
- 4-Aminobenzoate [extracellular space] ⇌ 4-Aminobenzoate [cytosol]. 4 aminobenzoate extracellular to cytosol, no gene assigned.
- ATP [cytosol] + H2O [cytosol] + L-Alanine [extracellular space] → ADP [cytosol] + L-Alanine [cytosol] + H+ [cytosol] + Phosphate [cytosol]. L-alanine transport via ABC system, encoded by WP_089278213.1 and WP_089278523.1 and WP_089278528.1 and WP_089278529.1 and WP_089279972.1.
- L-Asparagine [extracellular space] + H+ [extracellular space] ⇌ L-Asparagine [cytosol] + H+ [cytosol]. L asparagine reversible transport via proton symport, no gene assigned.
- ATP [cytosol] + H2O [cytosol] + Butanesulfonate [extracellular space] → ADP [cytosol] + H+ [cytosol] + Phosphate [cytosol] + Butanesulfonate [cytosol]. Butanesulfonate transport via ABC system, encoded by WP_089279569.1 and WP_089280405.1 and WP_089280406.1.
- ATP [cytosol] + Calcium [cytosol] + H2O [cytosol] → ADP [cytosol] + H+ [cytosol] + Phosphate [cytosol] + Calcium [extracellular space]. Calcium efflux  via ABC system (EC 3.6.3, 3.6.3.8), encoded by WP_089279487.1.
- ATP [cytosol] + Cadmium [cytosol] + H2O [cytosol] → ADP [cytosol] + H+ [cytosol] + Phosphate [cytosol] + Cadmium [extracellular space]. Cadmium transport out via ABC system (EC 3.6.3.46), encoded by WP_089280351.1.
- Cadmium [cytosol] + H+ [extracellular space] + Potassium [extracellular space] → H+ [cytosol] + Potassium [cytosol] + Cadmium [extracellular space]. Cadminum transport out via antiport, encoded by WP_089277492.1.
- ATP [cytosol] + H2O [cytosol] + Choline sulfate [extracellular space] → ADP [cytosol] + H+ [cytosol] + Phosphate [cytosol] + Choline sulfate [cytosol]. Choline sulfate transport in via ABC system, no gene assigned.
- Citrate [extracellular space] + H+ [extracellular space] + Nickel [extracellular space] → Citrate [cytosol] + H+ [cytosol] + Nickel [cytosol]. Citrate transport in via Ni complex, no gene assigned.
- ATP [cytosol] + Cu2+ [cytosol] + H2O [cytosol] → ADP [cytosol] + H+ [cytosol] + Phosphate [cytosol] + Cu2+ [extracellular space]. Copper export via ATPase (EC 3.6.3.4), encoded by WP_089277013.1 or WP_089279897.1.
- H+ [extracellular space] + Diacetyl [cytosol] → H+ [cytosol] + Diacetyl [extracellular space]. Diacetyl transport out via proton antiport, no gene assigned.
- D-Alanine [extracellular space] + H+ [extracellular space] ⇌ D-Alanine [cytosol] + H+ [cytosol]. D-alanine transport via proton symport, encoded by WP_089276779.1.
- H+ [extracellular space] + Dextrin [extracellular space] → H+ [cytosol] + Dextrin [cytosol]. Dextrin transport in via proton symport, no gene assigned.
- ATP [cytosol] + H2O [cytosol] + Cys-Gly [extracellular space] → ADP [cytosol] + Cys-Gly [cytosol] + H+ [cytosol] + Phosphate [cytosol]. Dipeptide transport via ABC system  cgly, encoded by WP_089276697.1 and WP_089278503.1 and WP_089280429.1 and WP_089280512.1.
- H+ [extracellular space] + D-Serine [extracellular space] ⇌ H+ [cytosol] + D-Serine [cytosol]. D-serine transport via proton symport, encoded by WP_089276779.1.
- ATP [cytosol] + H2O [cytosol] + Ethanesulfonate [extracellular space] → ADP [cytosol] + H+ [cytosol] + Phosphate [cytosol] + Ethanesulfonate [cytosol]. Ethanesulfonate transport via ABC system, encoded by WP_089279569.1 and WP_089280405.1 and WP_089280406.1.
- ATP [cytosol] + H2O [cytosol] + Fe2+ [extracellular space] → ADP [cytosol] + Fe2+ [cytosol] + H+ [cytosol] + Phosphate [cytosol]. Iron (II) transport via ABC system, encoded by WP_089276531.1 and WP_089276676.1.
- ATP [cytosol] + H2O [cytosol] + Fe3+ [extracellular space] → ADP [cytosol] + Fe3+ [cytosol] + H+ [cytosol] + Phosphate [cytosol]. Iron (III) transport via ABC system (EC 3.6.3.30), encoded by WP_089276531.1 and WP_089276676.1.
- Phosphoenolpyruvate [cytosol] + D-Fructose [extracellular space] → D-Fructose 1-phosphate [cytosol] + Pyruvate [cytosol]. D-fructose transport via PEP:Pyr PTS, encoded by WP_089277589.1.
- D-Galactonate [extracellular space] + H+ [extracellular space] ⇌ D-Galactonate [cytosol] + H+ [cytosol]. D-galactonate transport via proton symport, reversible, no gene assigned.
- H+ [extracellular space] + D Galactarate [extracellular space] → H+ [cytosol] + D Galactarate [cytosol]. Galactarate transport in via proton symport, no gene assigned.
- ATP [cytosol] + H2O [cytosol] + D-Glucose [extracellular space] → ADP [cytosol] + D-Glucose [cytosol] + H+ [cytosol] + Phosphate [cytosol]. D-glucose transport via ABC system (EC 3.6.3.17), encoded by WP_089277838.1 and WP_089279057.1 and WP_089280328.1.
- ATP [cytosol] + H2O [cytosol] + L-Glutamate [extracellular space] → ADP [cytosol] + L-Glutamate [cytosol] + H+ [cytosol] + Phosphate [cytosol]. L-glutamate transport via ABC system (EC 3.6.3.21), encoded by WP_089277384.1 and WP_089280160.1.
- Glycine betaine [extracellular space] + H+ [extracellular space] ⇌ Glycine betaine [cytosol] + H+ [cytosol]. Glycine betaine transport via proton symport, reversible, encoded by WP_089275985.1.
- H+ [periplasm] + Hexadecanoate (n-C16:0) [periplasm] → H+ [cytosol] + Hexadecanoate (n-C16:0) [cytosol]. Hexadecanoate transport via proton symport, encoded by WP_089277227.1.
- ATP [cytosol] + H2O [cytosol] + Hexanesulfonate [extracellular space] → ADP [cytosol] + H+ [cytosol] + Phosphate [cytosol] + Hexanesulfonate [cytosol]. Hexanesulfonate transport via ABC system, encoded by WP_089279569.1 and WP_089280405.1 and WP_089280406.1.
- ATP [cytosol] + H2O [cytosol] + L-Isoleucine [extracellular space] → ADP [cytosol] + H+ [cytosol] + L-Isoleucine [cytosol] + Phosphate [cytosol]. L-isoleucine transport via ABC system, encoded by WP_089278213.1 and WP_089278523.1 and WP_089278528.1 and WP_089278529.1 and WP_089279972.1.
- ATP [cytosol] + H2O [cytosol] + Myo-Inositol [extracellular space] → ADP [cytosol] + H+ [cytosol] + Myo-Inositol [cytosol] + Phosphate [cytosol]. Inositol transport in via ABC transport, encoded by WP_089279914.1 and WP_089279915.1 and WP_089279916.1 and WP_089279917.1.
- H+ [extracellular space] + Myo-Inositol [extracellular space] ⇌ H+ [cytosol] + Myo-Inositol [cytosol]. Inositol transport in via proton symport, no gene assigned.
- ATP [cytosol] + H2O [cytosol] + Isethionate [extracellular space] → ADP [cytosol] + H+ [cytosol] + Phosphate [cytosol] + Isethionate [cytosol]. Isethionate transport via ABC system, encoded by WP_089279569.1 and WP_089280405.1 and WP_089280406.1.
- ATP [cytosol] + H2O [cytosol] + L-Leucine [extracellular space] → ADP [cytosol] + H+ [cytosol] + L-Leucine [cytosol] + Phosphate [cytosol]. L-leucine transport via ABC system, encoded by WP_089278213.1 and WP_089278523.1 and WP_089278528.1 and WP_089278529.1 and WP_089279972.1.
- L-Lysine [cytosol] + H+ [extracellular space] → H+ [cytosol] + L-Lysine [extracellular space]. L lysine transport out via proton antiport reversible, encoded by WP_089276327.1.
- H+ [extracellular space] + D-Malate [extracellular space] → H+ [cytosol] + D-Malate [cytosol]. D malate transport in via proton symport, no gene assigned.
- ATP [cytosol] + H2O [cytosol] + Maltose [extracellular space] → ADP [cytosol] + H+ [cytosol] + Maltose [cytosol] + Phosphate [cytosol]. Maltose transport via ABC system (EC 3.6.3.19), encoded by WP_089277838.1 and WP_089279057.1 and WP_089280328.1.
- ATP [cytosol] + H2O [cytosol] + Maltoheptaose [extracellular space] → ADP [cytosol] + H+ [cytosol] + Maltoheptaose [cytosol] + Phosphate [cytosol]. MALTHPabc, encoded by WP_089277838.1 and WP_089279057.1 and WP_089280328.1.
- Magnesium [extracellular space] → Magnesium [cytosol]. Magnesium transport in/out via permease (no H+), encoded by WP_089279189.1.
- ATP [cytosol] + H2O [cytosol] + Mn2+ [extracellular space] → ADP [cytosol] + H+ [cytosol] + Mn2+ [cytosol] + Phosphate [cytosol]. Manganese transport via ABC system (EC 3.6.3.35), encoded by WP_089277988.1 and WP_089277989.1 and WP_089277990.1 and WP_089277991.1.
- ATP [cytosol] + H2O [cytosol] + Methanesulfonate [extracellular space] → ADP [cytosol] + H+ [cytosol] + Methanesulfonate [cytosol] + Phosphate [cytosol]. Methanesulfonate transport via ABC system, encoded by WP_089279569.1 and WP_089280405.1 and WP_089280406.1.
- H+ [periplasm] + Ammonium [periplasm] → H+ [cytosol] + Ammonium [cytosol]. Ammonia ireversible transport (periplasm), encoded by WP_089277967.1.
- H+ [extracellular space] + Nitrate [extracellular space] → H+ [cytosol] + Nitrate [cytosol]. Nitrate transport in via proton symport, no gene assigned.
- H+ [periplasm] + Undecaprenyl diphosphate galactose-rhamnose-mannose-abequose-acetyl [cytosol] → H+ [cytosol] + Undecaprenyl diphosphate galactose-rhamnose-mannose-abequose-acetyl [periplasm]. O-antigen unit (O5) translocase, no gene assigned.
- Undecaprenyl diphosphate galactose-rhamnose-mannose-abequose-acetyl [periplasm] → Undecaprenyl diphosphate galactose-rhamnose-mannose-abequose-acetyl [extracellular space]. O-antigen unit (O5) translocase, no gene assigned.
- H+ [periplasm] + Octadecenoate (n-C18:1) [periplasm] → H+ [cytosol] + Octadecenoate (n-C18:1) [cytosol]. Octadecenoate transport via proton symport, encoded by WP_089277963.1.
- ATP [cytosol] + H2O [cytosol] + Phosphate [extracellular space] → ADP [cytosol] + H+ [cytosol] + 2 Phosphate [cytosol]. Phosphate transport via ABC system (EC 3.6.3.27), encoded by WP_089278159.1.
- 3 Sodium [extracellular space] + Phosphate [extracellular space] → 3 Sodium [cytosol] + Phosphate [cytosol]. Phosphate transport in/out via three Na+ symporter, encoded by WP_089277849.1.
- ATP [cytosol] + H2O [cytosol] + Putrescine [extracellular space] → ADP [cytosol] + H+ [cytosol] + Phosphate [cytosol] + Putrescine [cytosol]. Putrescine transport via ABC system (EC 3.6.3.31), encoded by (WP_089276977.1 and WP_089276978.1 and WP_089276979.1 and WP_089277056.1) or (WP_089277819.1 and WP_089277820.1 and WP_089277821.1 and WP_089278814.1).
- H+ [extracellular space] + Raffinose [extracellular space] → H+ [cytosol] + Raffinose [cytosol]. Raffinose transport in via proton symport, no gene assigned.
- ATP [cytosol] + H2O [cytosol] + D-Ribose [extracellular space] → ADP [cytosol] + H+ [cytosol] + Phosphate [cytosol] + D-Ribose [cytosol]. D-ribose transport via ABC system (EC 3.6.3.17), encoded by WP_089277838.1 and WP_089279057.1 and WP_089280328.1.
- ATP [cytosol] + H2O [cytosol] + L-Serine [periplasm] → ADP [cytosol] + H+ [cytosol] + Phosphate [cytosol] + L-Serine [cytosol]. L-serine transport via ABC system (periplasm), encoded by WP_089278174.1 and WP_089278175.1 and WP_089278176.1 and WP_089278179.1 and WP_089278213.1.
- H+ [extracellular space] + Sulfate [extracellular space] → H+ [cytosol] + Sulfate [cytosol]. Sulfate transport in via proton symport, encoded by WP_089276783.1 or WP_089276839.1 or WP_089278292.1.
- ATP [cytosol] + H2O [cytosol] + Spermidine [extracellular space] → ADP [cytosol] + H+ [cytosol] + Phosphate [cytosol] + Spermidine [cytosol]. Spermidine transport via ABC system (EC 3.6.3.31), encoded by WP_089277819.1 and WP_089277820.1 and WP_089277821.1 and WP_089278814.1.
- Sulfur [extracellular space] ⇌ Sulfur [cytosol]. Sulfur diffusion, spontaneous (no gene).
- ATP [cytosol] + H2O [cytosol] + Sucrose [periplasm] → ADP [cytosol] + H+ [cytosol] + Phosphate [cytosol] + Sucrose [cytosol]. Sucrose ABC transporter (periplasm), encoded by WP_089275832.1 and WP_089275833.1 and WP_089277792.1 and WP_089278807.1.
- ATP [cytosol] + H2O [cytosol] + Sulfoacetate [extracellular space] → ADP [cytosol] + H+ [cytosol] + Phosphate [cytosol] + Sulfoacetate [cytosol]. Sulfoacetate transport via ABC system, encoded by WP_089279569.1 and WP_089280405.1 and WP_089280406.1.
- ATP [cytosol] + H2O [cytosol] + Sulfate [extracellular space] → ADP [cytosol] + H+ [cytosol] + Phosphate [cytosol] + Sulfate [cytosol]. Sulfate transport via ABC system (EC 3.6.3.25), encoded by WP_089276783.1.
- Succinate [cytosol] + L-tartrate [extracellular space] ⇌ L-tartrate [cytosol] + Succinate [extracellular space]. Tartrate/succinate antiporter, no gene assigned.
- ATP [cytosol] + H2O [cytosol] + Taurine [extracellular space] → ADP [cytosol] + H+ [cytosol] + Phosphate [cytosol] + Taurine [cytosol]. Taurine transport via ABC system (EC 3.6.3.36), encoded by WP_089279569.1 and WP_089280405.1 and WP_089280406.1.
- ATP [cytosol] + H2O [cytosol] + Thiamin [extracellular space] → ADP [cytosol] + H+ [cytosol] + Phosphate [cytosol] + Thiamin [cytosol]. Thiamine transport via ABC system, encoded by WP_089276240.1 and WP_089276241.1 and WP_089276242.1.
- ATP [cytosol] + H2O [cytosol] + Trehalose [extracellular space] → ADP [cytosol] + H+ [cytosol] + Phosphate [cytosol] + Trehalose [cytosol]. Trehalose  transport via ABC system, encoded by WP_089277838.1 and WP_089279057.1 and WP_089280328.1.
- Phosphoenolpyruvate [cytosol] + Trehalose [extracellular space] → Pyruvate [cytosol] + Alpha,alpha'-Trehalose 6-phosphate [cytosol]. Trehalose transport via PEP:Pyr PTS (EC 2.7.1.69), no gene assigned.
- ATP [cytosol] + H2O [cytosol] + Thiosulfate [extracellular space] → ADP [cytosol] + H+ [cytosol] + Phosphate [cytosol] + Thiosulfate [cytosol]. Thiosulfate transport via ABC system (EC 3.6.3.25), encoded by WP_089276783.1.
- ATP [cytosol] + H2O [cytosol] + L-Valine [extracellular space] → ADP [cytosol] + H+ [cytosol] + Phosphate [cytosol] + L-Valine [cytosol]. L-valine transport via ABC system, encoded by WP_089278213.1 and WP_089278523.1 and WP_089278528.1 and WP_089278529.1 and WP_089279972.1.
- H+ [extracellular space] + Xanthine [extracellular space] → H+ [cytosol] + Xanthine [cytosol]. Xanthine transport in via proton symport, encoded by WP_089279086.1.
- ATP [cytosol] + H2O [cytosol] + D-Xylose [extracellular space] → ADP [cytosol] + H+ [cytosol] + Phosphate [cytosol] + D-Xylose [cytosol]. D-xylose transport via ABC system, encoded by (WP_089277838.1 and WP_089279057.1 and WP_089280328.1) or (WP_089277919.1 and WP_089279491.1 and WP_089280286.1) or (WP_089278207.1 and WP_089278208.1 and WP_089278216.1) or (WP_089278259.1 and WP_089278260.1 and WP_089278261.1 and WP_089278262.1 and WP_089278263.1).
- Zinc [cytosol] + H+ [extracellular space] + Potassium [extracellular space] → H+ [cytosol] + Potassium [cytosol] + Zinc [extracellular space]. Zinc transport out via antiport, encoded by WP_089277492.1.

Genes: WP_089278213.1, WP_089278523.1, WP_089278528.1, WP_089278529.1, WP_089279972.1, WP_089279569.1, WP_089280405.1, WP_089280406.1, WP_089279487.1, WP_089280351.1, WP_089277492.1, WP_089277013.1, WP_089279897.1, WP_089276779.1, WP_089276697.1, WP_089278503.1, WP_089280429.1, WP_089280512.1, WP_089276531.1, WP_089276676.1, WP_089277589.1, WP_089277838.1, WP_089279057.1, WP_089280328.1, WP_089277384.1, WP_089280160.1, WP_089275985.1, WP_089277227.1, WP_089279914.1, WP_089279915.1, WP_089279916.1, WP_089279917.1, WP_089276327.1, WP_089279189.1, WP_089277988.1, WP_089277989.1, WP_089277990.1, WP_089277991.1, WP_089277967.1, WP_089277963.1, WP_089278159.1, WP_089277849.1, WP_089276977.1, WP_089276978.1, WP_089276979.1, WP_089277056.1, WP_089277819.1, WP_089277820.1, WP_089277821.1, WP_089278814.1, WP_089278174.1, WP_089278175.1, WP_089278176.1, WP_089278179.1, WP_089276783.1, WP_089276839.1, WP_089278292.1, WP_089275832.1, WP_089275833.1, WP_089277792.1, WP_089278807.1, WP_089276240.1, WP_089276241.1, WP_089276242.1, WP_089279086.1, WP_089277919.1, WP_089279491.1, WP_089280286.1, WP_089278207.1, WP_089278208.1, WP_089278216.1, WP_089278259.1, WP_089278260.1, WP_089278261.1, WP_089278262.1, WP_089278263.1